Tryptophan metabolism - Psychrobacter arcticus
KEGG pathway par00380
Organism: Psychrobacter arcticus (Prokaryotes > Bacteria > other Gammaproteobacteria > Psychrobacter)
Projected from a reference pathway through KEGG orthologs, so not all of it need apply to this organism.
Class: Metabolism > Amino acid metabolism

Reactions
* 3-Hydroxyanthranilate => Cinnavalininate. 2 3-Hydroxyanthranilate + 4 Oxygen <=> Cinnavalininate + 2 Superoxide + 2 Hydrogen peroxide + 2 H+ (R02670, EC 1.11.1.6). Catalysed by catalase: katE (Psyc_0570).
* Indole-3-acetaldehyde => Indole-3-acetate. Indole-3-acetaldehyde + NAD+ + H2O <=> Indole-3-acetate + NADH + H+ (R02678, EC 1.2.1.3). Catalysed by aldehyde dehydrogenase (NAD+): Psyc_1350.
* 3-Hydroxykynurenamine => 4,8-Dihydroxyquinoline. 3-Hydroxykynurenamine + Oxygen <=> 4,8-Dihydroxyquinoline + Ammonia + Hydrogen peroxide (R04907, EC 1.4.3.4). Catalysed by monoamine oxidase: Psyc_1152.
* 2-Oxoadipate => Glutaryl-CoA. 2-Oxoadipate + CoA + NAD+ <=> Glutaryl-CoA + CO2 + NADH + H+ (R01933, EC 1.2.1.-). Catalysed by dihydrolipoyl dehydrogenase: lpdG (Psyc_0104), Psyc_0768; 2-oxoglutarate dehydrogenase E2 component (dihydrolipoamide succinyltransferase): sucB (Psyc_0103).
* Glutaryl-CoA => Crotonoyl-CoA. Glutaryl-CoA + Electron-transferring flavoprotein <=> Crotonoyl-CoA + Reduced electron-transferring flavoprotein + CO2 (R02488, EC 1.3.8.6). Catalysed by glutaryl-CoA dehydrogenase: gcdH (Psyc_0805).
* Crotonoyl-CoA => (S)-3-Hydroxybutanoyl-CoA. (S)-3-Hydroxybutanoyl-CoA <=> Crotonoyl-CoA + H2O (R03026, EC 4.2.1.17). Catalysed by enoyl-CoA hydratase: Psyc_1171; 3-hydroxyacyl-CoA dehydrogenase / enoyl-CoA hydratase / 3-hydroxybutyryl-CoA epimerase: Psyc_1399; 3-hydroxyacyl-CoA dehydrogenase / enoyl-CoA hydratase / 3-hydroxybutyryl-CoA epimerase / enoyl-CoA isomerase: fadB (Psyc_1934).
* (S)-3-Hydroxybutanoyl-CoA => Acetoacetyl-CoA. (S)-3-Hydroxybutanoyl-CoA + NAD+ <=> Acetoacetyl-CoA + NADH + H+ (R01975, EC 1.1.1.35). Catalysed by 3-hydroxyacyl-CoA dehydrogenase / enoyl-CoA hydratase / 3-hydroxybutyryl-CoA epimerase: Psyc_1399; 3-hydroxyacyl-CoA dehydrogenase / enoyl-CoA hydratase / 3-hydroxybutyryl-CoA epimerase / enoyl-CoA isomerase: fadB.
* Acetoacetyl-CoA => Acetyl-CoA. 2 Acetyl-CoA <=> CoA + Acetoacetyl-CoA (R00238, EC 2.3.1.9). Catalysed by acetyl-CoA C-acetyltransferase: Psyc_0252, Psyc_1310, fadA4 (Psyc_1398).
* 5-Hydroxykynurenamine => 4,6-Dihydroxyquinoline. 5-Hydroxykynurenamine + H2O + Oxygen <=> 4,6-Dihydroxyquinoline + Ammonia + Hydrogen peroxide + H2O (R04908, EC 1.4.3.4). Catalysed by monoamine oxidase: Psyc_1152.
* Serotonin => 5-Hydroxyindoleacetaldehyde. Serotonin + H2O + Oxygen <=> 5-Hydroxyindoleacetaldehyde + Ammonia + Hydrogen peroxide (R02908, EC 1.4.3.4). Catalysed by monoamine oxidase: Psyc_1152.
* 5-Hydroxyindoleacetaldehyde => 5-Hydroxyindoleacetate. 5-Hydroxyindoleacetaldehyde + NAD+ + H2O <=> 5-Hydroxyindoleacetate + H+ + NADH (R04903, EC 1.2.1.3). Catalysed by aldehyde dehydrogenase (NAD+): Psyc_1350.
* Tryptamine => Indole-3-acetaldehyde. Tryptamine + H2O + Oxygen <=> Indole-3-acetaldehyde + Ammonia + Hydrogen peroxide (R02173, EC 1.4.3.4). Catalysed by monoamine oxidase: Psyc_1152.
